L-tryptophan degradation via kynurenine pathway in Geodermatophilus saharensis

Class: Amino-acid degradation. Proteins placed by automatic annotation (unreviewed entries).

Sub-pathway: L-kynurenine from L-tryptophan
Step 1 of 2: tryptophan 2,3-dioxygenase (EC 1.13.11.11). Genes: kynA (SAMN04488107_1990, A0A239D5S8)
  L-tryptophan + O2 = N-formyl-L-kynurenine [RHEA:24536]
